One subsystem of EMBL GEMs Legionella fairfieldensis ATCC 49588, a genome-scale metabolic model of Legionella fairfieldensis ATCC 49588: 3 reactions and 2 genes.
The model file names no subsystems; reactions are grouped by the subsystem or pathway that their identifiers have in BiGG, VMH, KEGG or MetaCyc, so a group may be only a fragment of its pathway.

- Dihydroneopterin -> Glycolaldehyde + 2 Amino 4 hydroxy 6 hydroxymethyl 7 8 dihydropteridine in the cytosol. Dihydroneopterin aldolase, no gene assigned.
- 4-Aminobenzoate + 2 Amino 4 hydroxy 6 hydroxymethyl 7 8 dihydropteridine -> Dihydropteroate + H2O in the cytosol. Dihydropteroate synthase, encoded by WP_028389120.1.
- Chorismate + Ammonium -> 4-amino-4-deoxychorismate + H2O in the cytosol. PABB (EC 2.6.1.85), encoded by WP_028388797.1.

Genes: WP_028389120.1, WP_028388797.1

Subsystem: Folate biosynthesis